Organism: Rattus rattus
Source: Rat Genome Database Pathway Ontology annotations
Evidence codes: ISO sequence orthology

Genes annotated directly (16):
- Xrcc6 (X-ray repair cross complementing 6): ISO PMID:20192759
- Dntt (DNA nucleotidylexotransferase): ISO PMID:20192759
- Rbbp8 (RB binding protein 8, endonuclease): ISO PMID:19633668
- Prkdc (protein kinase, DNA-activated, catalytic subunit): ISO PMID:20192759
- Nhej1 (non-homologous end joining factor 1): ISO PMID:20192759
- Aptx (aprataxin): ISO PMID:20192759
- Pnkp (polynucleotide kinase 3'-phosphatase): ISO PMID:20192759
- Xrcc5 (X-ray repair cross complementing 5): ISO PMID:20192759
- Tp53bp1 (tumor protein p53 binding protein 1): ISO PMID:24326623
- Polm (DNA polymerase mu): ISO PMID:20192759
- Xrcc4 (X-ray repair cross complementing 4): ISO PMID:20192759
- Aplf (aprataxin and PNKP like factor): ISO PMID:20192759
- Poll (DNA polymerase lambda): ISO PMID:20192759
- Lig4 (DNA ligase 4): ISO PMID:20192759
- Rif1 (replication timing regulatory factor 1): ISO PMID:24326623
- Dclre1c (DNA cross-link repair 1C): ISO PMID:20192759

Pathway: non-homologous end joining pathway of double-strand break repair
A specific pathway for repair of double-strand breaks. Possibly constitutive, it is the most important pathway in mammalian cells and plays an important role in mitotically replicating cells.
Identifier: PW:0000203
Parent terms: is a double-strand DNA repair pathway
